Organism: Megaselia scalaris. Proteins placed by automatic annotation (unreviewed entries).

Other members. Genes: MESCA003789 (T1GJX9)

Pathway: protein lipoylation via exogenous pathway (protein modification) in Megaselia scalaris.
